Arginine and proline metabolism in Rothia mucilaginosa M508
Subsystem of AGORA2 Rothia mucilaginosa M508, a genome-scale metabolic model of Rothia mucilaginosa M508, version 2.01. It holds 22 reactions and 26 genes.

- 1-Pyrroline-4-hydroxy-2-carboxylate + H2O + H+ <-> 2,5-Dioxopentanoate + Ammonium in the cytosol. 1-Pyrroline-4-hydroxy-2-carboxylate aminohydrolase (decyclizing) (EC 3.5.4.22), encoded by HMPREF0737_RS05425. MetaNetX MNXR93752.
- 5-Deoxyadenosine + H2O -> 5-deoxyribose + Adenine in the cytosol. 5-deoxyadenosine nuclosidase, no gene assigned.
- N(2)-acetyl-L-ornithine + Carbamoyl phosphate -> N-Acetyl-L-citrulline + phosphate in the cytosol. N-acetylornithine carbamoyltransferase (EC 2.1.3.9), encoded by HMPREF0737_RS05095 or WP_005506114.1. MetaNetX MNXR8742.
- 4-Aminobutanoate + L-arginine <-> 4-Guanidinobutanoate + Ornithine in the cytosol. L-Arginine:glycine amidinotransferase, encoded by HMPREF0737_RS05100 or WP_005506115.1.
- 2-Oxoglutarate + Ornithine <-> 3,4-Dihydro-2H-Pyrrole-2-carboxylate + L-glutamate + H2O + H+ in the cytosol. L-ornithine:2-oxoglutarate aminotransferase, encoded by WP_005505215.1.
- N(2)-acetyl-L-ornithine + L-glutamate <-> N-acetyl-L-glutamate(2-) + Ornithine in the cytosol. ornithine transacetylase (EC 2.3.1.35), encoded by 563033.4.65_17.peg. MetaNetX MNXR32051.
- Ornithine -> Ammonium + L-proline in the cytosol. ornithine cyclodeaminase (EC 4.3.1.12), encoded by 563033.4.99.peg. MetaNetX MNXR83536.
- NADP+ + L-proline <-> 1-Pyrroline-5-carboxylate + 2 H+ + NADPH in the cytosol. L-ProlineNADP+ 5-oxidoreductase (EC 1.5.1.2), encoded by WP_005504723.1 or HMPREF0737_RS01790. MetaNetX MNXR7299.
- NAD+ + L-proline -> 1-Pyrroline-5-carboxylate + 2 H+ + NADH in the cytosol. L-ProlineNAD+ 5-Oxidoreductase (EC 1.5.1.2, 1.5.99.8), encoded by HMPREF0737_RS01790 or WP_005504723.1. Rhea 14108; KEGG R01248; MetaNetX MNXR102303.
- FAD + L-proline -> 1-Pyrroline-5-carboxylate + FADH2 + H+ in the cytosol. Proline Dehydrogenase (EC 1.5.-.-, 1.5.99.8), encoded by HMPREF0737_RS06350. KEGG R10507; MetaNetX MNXR103187.
- 2-Oxocarboxylate + Ornithine <-> L-Glutamate 5-semialdehyde + H+ + L-2-Amino acid in the cytosol. L-Ornithine:2-oxo-acid aminotransferase, encoded by WP_005505215.1.
- 2-Oxoglutarate + Ornithine -> L-Glutamate 5-semialdehyde + L-glutamate in the cytosol. ornithine transaminase (EC 2.6.1.13), encoded by WP_005505215.1. MetaNetX MNXR32050.
- creatinine + H2O + H+ <-> N-Methylhydantoin + Ammonium in the cytosol. Creatinine iminohydrolase, encoded by HMPREF0737_RS05415 or HMPREF0737_RS05420.
- 2-Oxoglutarate + erythro-4-hydroxy-L-glutamate(1-) -> 4-hydroxy-2-oxoglutarate(2-) + L-glutamate in the cytosol. L-Erythro-4-Hydroxyglutamate:2-Oxoglutarate Aminotransferase (EC 2.6.1.1), encoded by HMPREF0737_RS02675 or HMPREF0737_RS02080 or WP_005504867.1. MetaNetX MNXR33771.
- gamma-glutamyl-gamma-butyraldehyde + H2O + NADP+ <-> gamma-glutamyl-gamma aminobutyric acid + 2 H+ + NADPH in the cytosol. gamma-glutamyl-gamma aminobutyric acid dehydrogenase (EC 1.2.1.-), encoded by HMPREF0737_RS02030 or WP_005504842.1. MetaNetX MNXR2598.
- gamma-glutamyl-gamma-butyraldehyde + H2O + NAD+ <-> gamma-glutamyl-gamma aminobutyric acid + 2 H+ + NADH in the cytosol. Gamma-glutamyl-gamma aminobutyric acid dehydrogenase, NAD (EC 1.2.1.-), encoded by HMPREF0737_RS02030 or WP_005504842.1. MetaNetX MNXR85589.
- ATP + Reduced glutathione + Spermidine -> ADP + Glutathionylspermidine + H+ + phosphate in the cytosol. Glutathionylspermidine synthetase (EC 6.3.1.8), encoded by WP_005506997.1. MetaNetX MNXR2823.
- S-Adenosyl-L-methionine + [Myeline basic protein] L-arginine <-> S-Adenosyl-L-homocysteine + H+ + [Myeline basic protein] N(omega)-methyl-L-arginine in the cytosol. S-Adenosyl-L-methionine:[myelin-basic-protein]-arginine N-omega methyltransferase, encoded by WP_005505492.1 or WP_005505358.1.
- 5-Methylthioadenosine + H2O -> 5-Methylthio-D-ribose + Adenine in the cytosol. methylthioadenosine nucleosidase (EC 3.2.2.16), encoded by HMPREF0737_RS07705 and HMPREF0737_RS07705. MetaNetX MNXR3638.
- trans-4-hydroxy-L-proline + FAD <-> L-1-Pyrroline-3-hydroxy-5-carboxylate + FADH2 + H+ in the cytosol. Proline dehydrogenase (trans-4-Hydroxy-L-proline) (EC 1.5.99.8), encoded by HMPREF0737_RS06350. MetaNetX MNXR85051.
- Putrescine + Spermidine <-> trimethylenediaminium + Homospermidine in the cytosol. Spermidine:putrescine 4-aminobutyltransferase, encoded by (HMPREF0737_RS07985 or WP_005507154.1) or (WP_005507273.1 or WP_005507037.1).
- 2 Putrescine <-> Homospermidine + Ammonium in the cytosol. Putrescine:putrescine 4-aminobutyltransferase (ammonia-forming), encoded by HMPREF0737_RS07985 or WP_005507154.1.

Genes: HMPREF0737_RS05425, HMPREF0737_RS05095, WP_005506114.1, HMPREF0737_RS05100, WP_005506115.1, HMPREF0737_RS05415, HMPREF0737_RS05420, HMPREF0737_RS02675, HMPREF0737_RS02080, WP_005504867.1, HMPREF0737_RS02030, WP_005504842.1, WP_005506997.1, WP_005505492.1, WP_005505358.1, HMPREF0737_RS07705, WP_005505215.1, 563033.4.99.peg, 563033.4.65_17.peg, WP_005504723.1, HMPREF0737_RS01790, HMPREF0737_RS06350, HMPREF0737_RS07985, WP_005507154.1, WP_005507273.1, WP_005507037.1